Folate biosynthesis in Caldilinea aerophila DSM 14535 NBRC 104270

Genome GCF_000281175.1 (Chloroflexota); 7 of 9 orthologous groups present.

- FolE2, GTP cyclohydrolase II (COG1469; EC 3.5.4.16): CLDAP_RS14190 (WP_014434096.1, 359 aa)
- NIF3, GTP cyclohydrolase II (COG0327; EC 3.5.4.16): CLDAP_RS14400 (WP_014434137.1, 250 aa)
- PhoA, Alkaline phosphatase (COG1785; EC 3.1.3.1): CLDAP_RS11990 (WP_044276475.1, 522 aa)
- FolB, Dihydroneopterin aldolase (COG1539; EC 4.1.2.25): CLDAP_RS14200 (WP_044276539.1, 132 aa)
- FolK, 7,8-dihydro-6-hydroxymethylpterin-pyrophosphokinase (COG0801; EC 2.7.6.3): CLDAP_RS14195 (WP_014434097.1, 163 aa)
- FolC, Folylpolyglutamate synthase/Dihydrofolate synthase (COG0285; EC 6.3.2.12;EC 6.3.2.17): CLDAP_RS07975 (WP_014432840.1, 457 aa)
- FolA, Dihydrofolate reductase (COG0262; EC 1.5.1.3): CLDAP_RS12210 (WP_014433697.1, 194 aa), CLDAP_RS13930 (WP_044277403.1, 176 aa)
Not found in this genome: FolE (COG0302), FolP (COG0294)
